Pentose phosphate pathway in Lachnospiraceae nov ERR2221111
Subsystem of AGORA2 Lachnospiraceae nov ERR2221111, a genome-scale metabolic model of Lachnospiraceae nov ERR2221111, version 2.01. It holds 23 reactions and 59 genes.
Reactions are grouped by the subsystem they have in other AGORA2 strains.

1. Deoxyribokinase, EC 2.7.1.15
   ATP + 2-deoxy-D-ribose → 2-deoxy-D-ribose 5-phosphate(2-) + ADP + H+  (cytoplasm)
   Genes: ERR2221111.contigs.RAST.CDS.3365 or ERR2221111.contigs.RAST.CDS.5127 or ERR2221111.contigs.RAST.CDS.3355 or ERR2221111.contigs.RAST.CDS.1265 or ERR2221111.contigs.RAST.CDS.662 or ERR2221111.contigs.RAST.CDS.1021 or ERR2221111.contigs.RAST.CDS.2613
   Rhea 30874; KEGG R02750; MetaNetX MNXR97781

2. 2-Deoxy-D-ribose-5-phosphate acetaldehyde-lyase, EC 4.1.2.4
   2-deoxy-D-ribose 5-phosphate(2-) ⇌ Acetaldehyde + Glyceraldehyde 3-phosphate  (cytoplasm)
   Genes: ERR2221111.contigs.RAST.CDS.3353 or ERR2221111.contigs.RAST.CDS.4359 or ERR2221111.contigs.RAST.CDS.5658
   MetaNetX MNXR50871

3. 2-dehydro-3-deoxy-D-gluconate-6-phosphate, EC 4.1.2.14
   2-Dehydro-3-deoxy-D-gluconate 6-phosphate ⇌ Glyceraldehyde 3-phosphate + Pyruvate  (cytoplasm)
   Genes: ERR2221111.contigs.RAST.CDS.2900 and ERR2221111.contigs.RAST.CDS.2900
   MetaNetX MNXR55318

4. Transaldolase, EC 2.2.1.2
   Glyceraldehyde 3-phosphate + Sedoheptulose 7-phosphate ⇌ D-Erythrose 4-phosphate + D-Fructose 6-phosphate  (cytoplasm)
   Genes: ERR2221111.contigs.RAST.CDS.5714 or ERR2221111.contigs.RAST.CDS.1267
   KEGG R01827; MetaNetX MNXR104715

5. Sedoheptulose 1,7-bisphosphate D-glyceraldehyde-3-phosphate-lyase, EC 4.1.2.13
   Sedoheptulose 1,7-bisphosphate ⇌ Dihydroxyacetone phosphate + D-Erythrose 4-phosphate  (cytoplasm)
   Genes: ERR2221111.contigs.RAST.CDS.2614 or ERR2221111.contigs.RAST.CDS.3410 or ERR2221111.contigs.RAST.CDS.3157 or ERR2221111.contigs.RAST.CDS.1952 or ERR2221111.contigs.RAST.CDS.665 or ERR2221111.contigs.RAST.CDS.3156 or ERR2221111.contigs.RAST.CDS.3230 or ERR2221111.contigs.RAST.CDS.5050
   MetaNetX MNXR2186

6. Transketolase, EC 2.2.1.1
   D-Erythrose 4-phosphate + D-xylulose 5-phosphate(2-) ⇌ D-Fructose 6-phosphate + Glyceraldehyde 3-phosphate  (cytoplasm)
   Genes: ERR2221111.contigs.RAST.CDS.1838 or ERR2221111.contigs.RAST.CDS.595 or ERR2221111.contigs.RAST.CDS.5823 or ERR2221111.contigs.RAST.CDS.1296 or ERR2221111.contigs.RAST.CDS.4601 or ERR2221111.contigs.RAST.CDS.1067 or ERR2221111.contigs.RAST.CDS.1295 or ERR2221111.contigs.RAST.CDS.5824 or ERR2221111.contigs.RAST.CDS.1068 or ERR2221111.contigs.RAST.CDS.594
   KEGG R01830; MetaNetX MNXR104869

7. Transketolase, EC 2.2.1.1
   alpha-D-Ribose 5-phosphate + D-xylulose 5-phosphate(2-) ⇌ Glyceraldehyde 3-phosphate + Sedoheptulose 7-phosphate  (cytoplasm)
   Genes: ERR2221111.contigs.RAST.CDS.1838 or ERR2221111.contigs.RAST.CDS.595 or ERR2221111.contigs.RAST.CDS.5823 or ERR2221111.contigs.RAST.CDS.1296 or ERR2221111.contigs.RAST.CDS.4601 or ERR2221111.contigs.RAST.CDS.1067 or ERR2221111.contigs.RAST.CDS.1068 or ERR2221111.contigs.RAST.CDS.5824 or ERR2221111.contigs.RAST.CDS.1295 or ERR2221111.contigs.RAST.CDS.594
   MetaNetX MNXR104868

8. ATPSedoheptulose 7-phosphate 1-phosphotransferase, EC 2.7.1.11
   ATP + Sedoheptulose 7-phosphate → ADP + H+ + Sedoheptulose 1,7-bisphosphate  (cytoplasm)
   Genes: ERR2221111.contigs.RAST.CDS.764 or ERR2221111.contigs.RAST.CDS.4264 or ERR2221111.contigs.RAST.CDS.3155 or ERR2221111.contigs.RAST.CDS.537 or ERR2221111.contigs.RAST.CDS.5456 or ERR2221111.contigs.RAST.CDS.2656 or ERR2221111.contigs.RAST.CDS.5450
   MetaNetX MNXR4174

9. 2-Deoxy-D-Ribose 1-Phosphate 1, 5-Phosphomutase Ec:5.4.2.7
   2-Deoxy-D-ribose 1-phosphate ⇌ 2-deoxy-D-ribose 5-phosphate(2-)  (cytoplasm)
   Genes: ERR2221111.contigs.RAST.CDS.5659
   MetaNetX MNXR4396

10. beta-D-Glucose-6-phosphateNADP+ 1-oxoreductase, EC 1.1.1.49
   beta-D-glucose 6-phosphate + NADP+ ⇌ 6-phospho-D-glucono-1,5-lactone + H+ + NADPH  (cytoplasm)
   Genes: ERR2221111.contigs.RAST.CDS.3384
   MetaNetX MNXR2456

11. 6-Phosphogluconolactonase, EC 3.1.1.31
   6-phospho-D-glucono-1,5-lactone + H2O → 6-Phospho-D-gluconate + H+  (cytoplasm)
   Genes: ERR2221111.contigs.RAST.CDS.3386 or ERR2221111.contigs.RAST.CDS.5158 or ERR2221111.contigs.RAST.CDS.1310
   Rhea 12559; KEGG R02035; MetaNetX MNXR102539

12. Phosphogluconate Dehydrogenase, EC 1.1.1.351, 1.1.1.44
   6-Phospho-D-gluconate + NADP+ → CO2 + NADPH + D-ribulose 5-phosphate(2-)  (cytoplasm)
   Genes: ERR2221111.contigs.RAST.CDS.3385
   Rhea 10119; KEGG R01528; MetaNetX MNXR100389

13. Ribulose 5-Phosphate 3-Epimerase, EC 5.1.3.1
   D-ribulose 5-phosphate(2-) ⇌ D-xylulose 5-phosphate(2-)  (cytoplasm)
   Genes: ERR2221111.contigs.RAST.CDS.5944 or ERR2221111.contigs.RAST.CDS.5042 or ERR2221111.contigs.RAST.CDS.2186
   KEGG R01529; MetaNetX MNXR104083

14. Ribose-5-Phosphate Isomerase, EC 5.3.1.6
   alpha-D-Ribose 5-phosphate ⇌ D-ribulose 5-phosphate(2-)  (cytoplasm)
   Genes: ERR2221111.contigs.RAST.CDS.539 or ERR2221111.contigs.RAST.CDS.1312
   MetaNetX MNXR104084

15. phosphogluconate dehydrogenase, NAD-dependent
   6-Phospho-D-gluconate + NAD+ → CO2 + NADH + D-ribulose 5-phosphate(2-)  (cytoplasm)
   Genes: ERR2221111.contigs.RAST.CDS.3385
   MetaNetX MNXR22552

16. glucose 6-phosphate dehydrogenase
   D-Glucose 6-phosphate + NADP+ → 6-phospho-D-glucono-1,5-lactone + H+ + NADPH  (cytoplasm)
   Genes: ERR2221111.contigs.RAST.CDS.3384

17. Gluconate dehydratase, EC 4.2.1.39
   D-gluconate → 2-Dehydro-3-deoxy-D-gluconate + H2O  (cytoplasm)
   Genes: ERR2221111.contigs.RAST.CDS.1559 or ERR2221111.contigs.RAST.CDS.5755
   MetaNetX MNXR7637

18. Phosphopentomutase, EC 5.4.2.-, 5.4.2.2, 5.4.2.7
   alpha-D-Ribose 1-phosphate ⇌ alpha-D-Ribose 5-phosphate  (cytoplasm)
   Genes: ERR2221111.contigs.RAST.CDS.5659
   MetaNetX MNXR103115

19. Phosphoribosylpyrophosphate Synthetase, EC 2.7.6.1
   ATP + alpha-D-Ribose 5-phosphate ⇌ AMP + H+ + 5-Phospho-alpha-D-ribose 1-diphosphate  (cytoplasm)
   Genes: ERR2221111.contigs.RAST.CDS.5293 or ERR2221111.contigs.RAST.CDS.4319
   MetaNetX MNXR103215

20. Ribokinase, EC 2.7.1.15
   ATP + D-ribose → ADP + H+ + alpha-D-Ribose 5-phosphate  (cytoplasm)
   Genes: ERR2221111.contigs.RAST.CDS.1265 or ERR2221111.contigs.RAST.CDS.3355 or ERR2221111.contigs.RAST.CDS.662 or ERR2221111.contigs.RAST.CDS.1021 or ERR2221111.contigs.RAST.CDS.2613 or ERR2221111.contigs.RAST.CDS.3365 or ERR2221111.contigs.RAST.CDS.5127
   MetaNetX MNXR103431

21. D-Ribulokinase, EC 2.7.1.47
   ATP + D-ribulose → ADP + H+ + D-ribulose 5-phosphate(2-)  (cytoplasm)
   Genes: ERR2221111.contigs.RAST.CDS.3943 or ERR2221111.contigs.RAST.CDS.3589

22. L-ribulokinase (L-ribulose), EC 2.7.1.16
   ATP + L-Ribulose → ADP + H+ + L-Ribulose 5-phosphate  (cytoplasm)
   Genes: ERR2221111.contigs.RAST.CDS.3589 or ERR2221111.contigs.RAST.CDS.3943
   MetaNetX MNXR5448

23. Xylulokinase, EC 2.7.1.17
   ATP + D-xylulose → ADP + H+ + D-xylulose 5-phosphate(2-)  (cytoplasm)
   Genes: ERR2221111.contigs.RAST.CDS.1070 or ERR2221111.contigs.RAST.CDS.3918 or ERR2221111.contigs.RAST.CDS.3584 or ERR2221111.contigs.RAST.CDS.5041
   KEGG R01639; MetaNetX MNXR105255